Butanoate metabolism - Streptomyces globisporus
KEGG pathway sgb00650
Organism: Streptomyces globisporus (Prokaryotes > Bacteria > Actinomycetota > Streptomyces)
Projected from a reference pathway through KEGG orthologs, so not all of it need apply to this organism.
Class: Metabolism > Carbohydrate metabolism

## GABA (gamma-Aminobutyrate) shunt (module M00027, complete in this genome)
(1) L-Glutamate => 4-Aminobutanoate. L-Glutamate <=> 4-Aminobutanoate + CO2 (R00261, EC 4.1.1.15). Catalysed by glutamate decarboxylase: WQO_15215.
(2) 4-Aminobutanoate <=> Succinate semialdehyde. 4-Aminobutanoate + 2-Oxoglutarate <=> Succinate semialdehyde + L-Glutamate (R01648, EC 2.6.1.19). Catalysed by 4-aminobutyrate aminotransferase: WQO_29135; 4-aminobutyrate aminotransferase / (S)-3-amino-2-methylpropionate transaminase / 5-aminovalerate transaminase: WQO_26365.
(3) Succinate semialdehyde => Succinate. Succinate semialdehyde + NAD+ + H2O <=> Succinate + NADH + H+ (R00713, EC 1.2.1.16). Catalysed by succinate-semialdehyde dehydrogenase / glutarate-semialdehyde dehydrogenase: WQO_01205, gabD2 (WQO_21820), WQO_23235. Alternatively: Succinate semialdehyde + NADP+ + H2O <=> Succinate + NADPH + H+ (R00714, EC 1.2.1.16, 1.2.1.79). Catalysed by succinate-semialdehyde dehydrogenase / glutarate-semialdehyde dehydrogenase: WQO_01205, gabD2, WQO_23235.

## Ketone body biosynthesis, acetyl-CoA => acetoacetate/3-hydroxybutyrate/acetone (module M00088, partly present)
(1) Acetyl-CoA <=> Acetoacetyl-CoA. 2 Acetyl-CoA <=> CoA + Acetoacetyl-CoA (R00238, EC 2.3.1.9). Catalysed by acetyl-CoA C-acetyltransferase: WQO_01025, WQO_13275, WQO_14440, WQO_24815, WQO_28380, WQO_30605.
(2) Acetoacetyl-CoA + Acetyl-CoA => (S)-3-Hydroxy-3-methylglutaryl-CoA. Reaction R01978. No gene is listed for this step.
(3) (S)-3-Hydroxy-3-methylglutaryl-CoA => Acetoacetate + Acetyl-CoA. (S)-3-Hydroxy-3-methylglutaryl-CoA <=> Acetyl-CoA + Acetoacetate (R01360, EC 4.1.3.4). Catalysed by hydroxymethylglutaryl-CoA lyase: WQO_11755.
(4) Acetoacetate <=> (R)-3-Hydroxybutanoate. (R)-3-Hydroxybutanoate + NAD+ <=> Acetoacetate + NADH + H+ (R01361, EC 1.1.1.30). Catalysed by 3-hydroxybutyrate dehydrogenase: WQO_29450.
(5) From the product of step 3: Acetoacetate => Acetone. Reaction R01366. No gene is listed for this step.

## Further reactions
- Acetoacetate <=> Acetoacetyl-CoA. Succinyl-CoA + Acetoacetate <=> Succinate + Acetoacetyl-CoA (R00410, EC 2.8.3.5). Catalysed by 3-oxoacid CoA-transferase subunit A: WQO_29470; 3-oxoacid CoA-transferase subunit B: WQO_29465.
- Acetoacetate => Acetoacetyl-CoA. ATP + Acetoacetate + CoA <=> AMP + Diphosphate + Acetoacetyl-CoA (R01357, EC 6.2.1.16). Catalysed by acetoacetyl-CoA synthetase: WQO_04750.
- Propan-2-ol <=> Acetone. Propan-2-ol + NAD+ <=> Acetone + NADH + H+ (R10703, EC 1.1.1.-). Catalysed by alcohol dehydrogenase: WQO_03515.
- Succinate <=> Fumarate. Quinone + Succinate <=> Hydroquinone + Fumarate (R02164, EC 1.3.5.1). Catalysed by succinate dehydrogenase flavoprotein subunit: WQO_22125, sdhA (WQO_31650); succinate dehydrogenase iron-sulfur subunit: WQO_22120, WQO_31655; succinate dehydrogenase cytochrome b subunit: WQO_22135, WQO_31645; succinate dehydrogenase membrane anchor subunit: WQO_22130.
- Pyruvate => (S)-2-Acetolactate. (S)-2-Acetolactate + CO2 <=> 2 Pyruvate (R00226, EC 2.2.1.6). Catalysed by acetolactate synthase I/II/III large subunit: WQO_11565, WQO_25480, WQO_33435; acetolactate synthase I/III small subunit: WQO_25485.
- Pyruvate => Acetyl-CoA. 2 Reduced ferredoxin + Acetyl-CoA + CO2 + 2 H+ <=> 2 Oxidized ferredoxin + Pyruvate + CoA (R01196, EC 1.2.7.11). Catalysed by 2-oxoglutarate/2-oxoacid ferredoxin oxidoreductase subunit alpha: WQO_21040; 2-oxoglutarate/2-oxoacid ferredoxin oxidoreductase subunit beta: WQO_21035.
- Crotonoyl-CoA <=> (S)-3-Hydroxybutanoyl-CoA. (S)-3-Hydroxybutanoyl-CoA <=> Crotonoyl-CoA + H2O (R03026, EC 4.2.1.17). Catalysed by enoyl-CoA hydratase: WQO_25090, WQO_29220; 3-hydroxyacyl-CoA dehydrogenase / enoyl-CoA hydratase / 3-hydroxybutyryl-CoA epimerase: WQO_30610.
- (S)-3-Hydroxybutanoyl-CoA <=> Acetoacetyl-CoA. (S)-3-Hydroxybutanoyl-CoA + NAD+ <=> Acetoacetyl-CoA + NADH + H+ (R01975, EC 1.1.1.35). Catalysed by 3-hydroxyacyl-CoA dehydrogenase / enoyl-CoA hydratase / 3-hydroxybutyryl-CoA epimerase: WQO_30610.
- (S)-3-Hydroxybutanoyl-CoA <=> Acetoacetyl-CoA. (S)-3-Hydroxybutanoyl-CoA + NADP+ <=> Acetoacetyl-CoA + NADPH + H+ (R01976, EC 1.1.1.157). Catalysed by 3-hydroxybutyryl-CoA dehydrogenase: WQO_01385, WQO_05715, WQO_24745, WQO_28360, WQO_29575.
- (S)-3-Hydroxybutanoyl-CoA <=> (R)-3-Hydroxybutanoyl-CoA (R03276, EC 5.1.2.3). Catalysed by 3-hydroxyacyl-CoA dehydrogenase / enoyl-CoA hydratase / 3-hydroxybutyryl-CoA epimerase: WQO_30610.
- Crotonoyl-CoA => Butanoyl-CoA. Butanoyl-CoA + NADP+ <=> Crotonoyl-CoA + NADPH + H+ (R09738, EC 1.3.1.86). Catalysed by crotonyl-CoA reductase: WQO_29560.
- Maleic acid <=> Fumarate (R01087, EC 5.2.1.1). Catalysed by maleate isomerase: WQO_24580.
- 2-Hydroxyglutarate <=> 2-Hydroxyglutaryl-CoA. Acetyl-CoA + 2-Hydroxyglutarate <=> Acetate + 2-Hydroxyglutaryl-CoA (R04000, EC 2.8.3.12). Catalysed by glutaconate CoA-transferase, subunit A: WQO_28370; glutaconate CoA-transferase, subunit B: WQO_28365.

## Modules complete in this genome
- GABA (gamma-Aminobutyrate) shunt (M00027)
